Organism: Homo sapiens
Evidence: text mining, prediction, high-throughput screens or automatic expansion of pathway diagrams; not curated as such by hand

Text-mined or predicted regulation:
- E2F4 (Transcription factor E2F4) regulates transcription of [this gene product] [HTRIdb, PAZAR, DoRothEA confidence D; PMID 17531812]
- Transcription factors without a cited paper, each regulates transcription of [this gene product]: CEBPA, E2F1, ESR1, ETS1, FOS, GATA2, GATA3, HNF4A, RUNX1, STAT1, TFAP2C, TP53 [PAZAR, DoRothEA confidence D]; CTCF [ARACNe-GTEx, PAZAR, DoRothEA confidence D]; ELF1, YY1 [ENCODE-proximal]; FOXA1 [HOCOMOCO, PAZAR, DoRothEA confidence C]

Target: CDIN1
Identifier: Q9Y2V0
Protein name: CDAN1-interacting nuclease 1